Phosphatidylethanolamine biosynthesis in Lachnellula willkommii

Class: Phospholipid metabolism. Proteins placed by automatic annotation (unreviewed entries).

Sub-pathway: phosphatidylethanolamine from CDP-diacylglycerol
Step 1 of 2: CDP-diacylglycerol--serine O-phosphatidyltransferase (EC 2.7.8.8). Genes: pps1 (LAWI1_G003167, A0A559M938)
  a CDP-1,2-diacyl-sn-glycerol + L-serine = a 1,2-diacyl-sn-glycero-3-phospho-L-serine + CMP + H(+) [RHEA:16913]
Step 2 of 2: phosphatidylserine decarboxylase (EC 4.1.1.65). Genes: PSD1 (LAWI1_G006791, A0A559M3J9), psd3 (LAWI1_G002046, A0A559MLV2)
  a 1,2-diacyl-sn-glycero-3-phospho-L-serine + H(+) = a 1,2-diacyl-sn-glycero-3-phosphoethanolamine + CO2 [RHEA:20828]

Not placed at a step:
Other members. Genes: PCYT2 (LAWI1_G001877, A0A559MDU2)
